Pathway: Nicotinate and nicotinamide metabolism - Podospora pseudopauciseta
KEGG pathway ppsp00760
Organism: Podospora pseudopauciseta (Eukaryotes > Fungi > Ascomycetes > Sordariomycetes)
The steps and any description are KEGG's general ones. This genome's genes are matched to them by orthology.
Only part of this genome's gene assignments is listed here.
Class: Metabolism > Metabolism of cofactors and vitamins

[Reactions]
Quinolinate => Nicotinate D-ribonucleotide. Nicotinate D-ribonucleotide + Diphosphate + CO2 <=> Quinolinate + 5-Phospho-alpha-D-ribose 1-diphosphate (R03348, EC 2.4.2.19). Catalysed by nicotinate-nucleotide pyrophosphorylase (carboxylating): BNA6 (QC763_114640).
Nicotinate D-ribonucleotide <=> Deamino-NAD+. ATP + Nicotinate D-ribonucleotide <=> Diphosphate + Deamino-NAD+ (R03005, EC 2.7.7.1, 2.7.7.18). Catalysed by nicotinamide mononucleotide adenylyltransferase: NMA1 (QC763_406620).
Succinate semialdehyde => Succinate. Succinate semialdehyde + NAD+ + H2O <=> Succinate + NADH + H+ (R00713, EC 1.2.1.16). Catalysed by succinate-semialdehyde dehydrogenase / glutarate-semialdehyde dehydrogenase: UGA2 (QC763_101980).
Succinate semialdehyde => Succinate. Succinate semialdehyde + NADP+ + H2O <=> Succinate + NADPH + H+ (R00714, EC 1.2.1.16, 1.2.1.79). Catalysed by succinate-semialdehyde dehydrogenase / glutarate-semialdehyde dehydrogenase: UGA2.
Nicotinate D-ribonucleotide <=> Nicotinate. Nicotinate D-ribonucleotide + Diphosphate + ADP + Orthophosphate <=> Nicotinate + 5-Phospho-alpha-D-ribose 1-diphosphate + ATP + H2O + H+ (R01724, EC 6.3.4.21). Catalysed by nicotinate phosphoribosyltransferase: NPT1 (QC763_102320).
Nicotinate D-ribonucleotide => Nicotinate D-ribonucleoside. Nicotinate D-ribonucleotide + H2O <=> Nicotinate D-ribonucleoside + Orthophosphate (R03346, EC 3.1.3.-). Catalysed by IMP and pyridine-specific 5'-nucleotidase: ISN1 (QC763_120720); pyrimidine and pyridine-specific 5'-nucleotidase: SDT1 (QC763_304140).
Nicotinate D-ribonucleoside => Nicotinate D-ribonucleotide. Nicotinate D-ribonucleotide + ADP <=> Nicotinate D-ribonucleoside + ATP (R03347, EC 2.7.1.173). Catalysed by nicotinamide/nicotinate riboside kinase: NRK1 (QC763_304940).
Nicotinate D-ribonucleoside => Nicotinate. Nicotinate D-ribonucleoside + H2O <=> Nicotinate + D-Ribose (R10046, EC 3.2.2.3). Catalysed by uridine nucleosidase: URH1 (QC763_110270).
Deamino-NAD+ => Nicotinate D-ribonucleotide. Deamino-NAD+ + H2O <=> AMP + Nicotinate D-ribonucleotide (R03004, EC 3.6.1.22). Catalysed by NAD+ diphosphatase: NPY1 (QC763_706080).
NAD+ => Nicotinamide D-ribonucleotide. NAD+ + H2O <=> AMP + Nicotinamide D-ribonucleotide (R00103, EC 3.6.1.22). Catalysed by NAD+ diphosphatase: NPY1.
Nicotinamide D-ribonucleotide <=> NAD+. ATP + Nicotinamide D-ribonucleotide <=> Diphosphate + NAD+ (R00137, EC 2.7.7.1, 2.7.7.18). Catalysed by nicotinamide mononucleotide adenylyltransferase: NMA1.
Nicotinamide D-ribonucleotide => Nicotinamide-beta-riboside. Nicotinamide D-ribonucleotide + H2O <=> Nicotinamide-beta-riboside + Orthophosphate (R02323, EC 3.1.3.-). Catalysed by IMP and pyridine-specific 5'-nucleotidase: ISN1; pyrimidine and pyridine-specific 5'-nucleotidase: SDT1.
Nicotinamide-beta-riboside => Nicotinamide. Nicotinamide-beta-riboside + H2O <=> Nicotinamide + D-Ribose (R01273, EC 3.2.2.3). Catalysed by uridine nucleosidase: URH1.
Nicotinamide-beta-riboside => Nicotinamide D-ribonucleotide. ATP + Nicotinamide-beta-riboside <=> ADP + Nicotinamide D-ribonucleotide (R02324, EC 2.7.1.22). Catalysed by nicotinamide/nicotinate riboside kinase: NRK1.
